Galactose metabolism - Streptomyces lunaelactis
KEGG pathway slk00052
Organism: Streptomyces lunaelactis (Prokaryotes > Bacteria > Actinomycetota > Streptomyces)
Projected from a reference pathway through KEGG orthologs, so not all of it need apply to this organism.
Class: Metabolism > Carbohydrate metabolism

Galactose degradation, Leloir pathway, galactose => alpha-D-glucose-1P (module M00632, complete in this genome):
1) D-Galactose <=> alpha-D-Galactose (R10619, EC 5.1.3.3). Catalysed by aldose 1-epimerase: SLUN_21465, SLUN_31480.
2) alpha-D-Galactose => alpha-D-Galactose 1-phosphate. ATP + alpha-D-Galactose <=> ADP + alpha-D-Galactose 1-phosphate (R01092, EC 2.7.1.6). Catalysed by galactokinase: SLUN_04090, galK (SLUN_16175).
3) alpha-D-Galactose 1-phosphate + UDP-glucose <=> UDP-alpha-D-galactose + D-Glucose 1-phosphate. UDP-glucose + alpha-D-Galactose 1-phosphate <=> D-Glucose 1-phosphate + UDP-alpha-D-galactose (R00955, EC 2.7.7.12). Catalysed by UDPglucose--hexose-1-phosphate uridylyltransferase: galT (SLUN_16185).
4) UDP-alpha-D-galactose <=> UDP-glucose. UDP-glucose <=> UDP-alpha-D-galactose (R00291, EC 5.1.3.2). Catalysed by UDP-glucose 4-epimerase: galE (SLUN_13680), SLUN_22740, galE (SLUN_34115).

Further reactions:
  D-Tagatose 6-phosphate <=> D-Tagatose 1,6-bisphosphate. D-Tagatose 6-phosphate + ATP <=> D-Tagatose 1,6-bisphosphate + ADP (R03236, EC 2.7.1.11). Catalysed by ATP-dependent phosphofructokinase / diphosphate-dependent phosphofructokinase: SLUN_05495, SLUN_10400, SLUN_27375.
  D-Galactose => D-Galactonate. D-Galactose + Oxygen + H2O <=> D-Galactonate + Hydrogen peroxide (R01098, EC 1.1.3.9). Catalysed by galactose oxidase: SLUN_37560.
  alpha-D-Glucose <=> alpha-D-Glucose 6-phosphate. ATP + alpha-D-Glucose <=> ADP + alpha-D-Glucose 6-phosphate (R01786, EC 2.7.1.2). Catalysed by glucokinase: SLUN_05100, SLUN_10435, SLUN_17960, SLUN_32235.
  Galactan => D-Galactose. Galactan + H2O <=> D-Galactose + Galactan (R01105, EC 3.2.1.23). Catalysed by beta-galactosidase: SLUN_09785.
  alpha-D-Galactosyl-(1->3)-1D-myo-inositol <=> D-Galactose + myo-Inositol. alpha-D-Galactosyl-(1->3)-1D-myo-inositol + H2O <=> myo-Inositol + D-Galactose (R01194, EC 3.2.1.22). Catalysed by alpha-galactosidase: SLUN_20660, SLUN_34215.
  Raffinose => Sucrose. Raffinose + H2O <=> D-Galactose + Sucrose (R01103, EC 3.2.1.22). Catalysed by alpha-galactosidase: SLUN_20660, SLUN_34215.
  Sucrose => D-Glucose + D-Fructose. Sucrose + H2O <=> D-Fructose + D-Glucose (R00801, EC 3.2.1.20). Catalysed by alpha-glucosidase: SLUN_04320, SLUN_06155, SLUN_06205, SLUN_10995, SLUN_11015, SLUN_29530.
  Melibiose => D-Galactose + D-Glucose. Melibiose + H2O <=> D-Galactose + D-Glucose (R01101, EC 3.2.1.22). Catalysed by alpha-galactosidase: SLUN_20660, SLUN_34215.
  Stachyose => D-Galactose + Raffinose. Stachyose + H2O <=> Raffinose + D-Galactose (R03634, EC 3.2.1.22). Catalysed by alpha-galactosidase: SLUN_20660, SLUN_34215.
  D-Gal alpha 1->6D-Gal alpha 1->6D-Glucose => Melibiose + D-Galactose. D-Gal alpha 1->6D-Gal alpha 1->6D-Glucose + H2O <=> D-Galactose + Melibiose (R05549, EC 3.2.1.22). Catalysed by alpha-galactosidase: SLUN_20660, SLUN_34215.
  D-Glucose 1-phosphate <=> UDP-glucose. UTP + D-Glucose 1-phosphate <=> Diphosphate + UDP-glucose (R00289, EC 2.7.7.9). Catalysed by UTP--glucose-1-phosphate uridylyltransferase: galU (SLUN_16415).
  3-beta-D-Galactosyl-sn-glycerol <=> Glycerol + D-Galactose. 3-beta-D-Galactosyl-sn-glycerol + H2O <=> D-Galactose + Glycerol (R01104, EC 3.2.1.22). Catalysed by alpha-galactosidase: SLUN_20660, SLUN_34215.
  Epimelibiose <=> D-Mannose + D-Galactose. Epimelibiose + H2O <=> D-Mannose + D-Galactose (R01329, EC 3.2.1.22). Catalysed by alpha-galactosidase: SLUN_20660, SLUN_34215.
  Melibiitol <=> D-Sorbitol + D-Galactose. Melibiitol + H2O <=> D-Sorbitol + D-Galactose (R02926, EC 3.2.1.22). Catalysed by alpha-galactosidase: SLUN_20660, SLUN_34215.

Modules complete in this genome:
  Galactose degradation, Leloir pathway, galactose => alpha-D-glucose-1P (M00632)
  UDP-Gal biosynthesis, Gal => UDP-Gal (M00554)
